L-proline biosynthesis in Alistipes putredinis DSM 17216

Class: Amino-acid biosynthesis. Proteins placed by automatic annotation (unreviewed entries).

Sub-pathway: L-proline from L-glutamate 5-semialdehyde
Step 1 of 1: pyrroline-5-carboxylate reductase (EC 1.5.1.2). Genes: proC (ALIPUT_00333, B0MSR0)
  L-proline + NAD(+) = (S)-1-pyrroline-5-carboxylate + NADH + 2 H(+) [RHEA:14105]
  L-proline + NADP(+) = (S)-1-pyrroline-5-carboxylate + NADPH + 2 H(+) [RHEA:14109]
